Heme A biosynthesis in Phyllobacterium zundukense

Class: Porphyrin-containing compound metabolism. Proteins placed by automatic annotation (unreviewed entries).

Sub-pathway: heme A from heme O
Step 1 of 1: heme a synthase (EC 1.17.99.9). Genes: ctaA (B5P45_01325, A0A2N9W403)
  Fe(II)-heme o + 2 A + H2O = Fe(II)-heme a + 2 AH2 [RHEA:63388]
